# Valine, leucine and isoleucine degradation - Streptomyces nigra
KEGG pathway snz00280
Organism: Streptomyces nigra (Prokaryotes > Bacteria > Actinomycetota > Streptomyces)
Projected from a reference pathway through KEGG orthologs, so not all of it need apply to this organism.
Only part of this genome's gene assignments is listed here.
Class: Metabolism > Amino acid metabolism

## Propanoyl-CoA metabolism, propanoyl-CoA => succinyl-CoA (module M00741, complete in this genome)
1) Propanoyl-CoA => (S)-Methylmalonyl-CoA. ATP + Propanoyl-CoA + HCO3- <=> ADP + Orthophosphate + (S)-Methylmalonyl-CoA (R01859, EC 6.4.1.3). Catalysed by acetyl-CoA/propionyl-CoA/long-chain acyl-CoA carboxylase, biotin carboxylase, biotin carboxyl carrier protein: DC008_13190, DC008_21960; propionyl-CoA/long-chain acyl-CoA carboxylase carboxyl transferase subunit: DC008_21980; acyl-CoA carboxylase epsilon subunit: DC008_21975.
2) (S)-Methylmalonyl-CoA <=> (R)-Methylmalonyl-CoA. (R)-Methylmalonyl-CoA <=> (S)-Methylmalonyl-CoA (R02765, EC 5.1.99.1). Catalysed by methylmalonyl-CoA/ethylmalonyl-CoA epimerase: mce (DC008_24130).
3) (R)-Methylmalonyl-CoA <=> Succinyl-CoA (R00833, EC 5.4.99.2). Catalysed by methylmalonyl-CoA mutase: DC008_28270, DC008_28275; methylmalonyl-CoA mutase, N-terminal domain: DC008_21735.

## Leucine degradation, leucine => acetoacetate + acetyl-CoA (module M00036, partly present)
1) L-Leucine <=> 4-Methyl-2-oxopentanoate. L-Leucine + 2-Oxoglutarate <=> 4-Methyl-2-oxopentanoate + L-Glutamate (R01090, EC 2.6.1.42). Catalysed by branched-chain amino acid aminotransferase: DC008_05730, DC008_24780.
2) 4-Methyl-2-oxopentanoate + Enzyme N6-(lipoyl)lysine => [Dihydrolipoyllysine-residue (2-methylpropanoyl)transferase] S-(3-methylbutanoyl)dihydrolipoyllysine. 4-Methyl-2-oxopentanoate + Thiamin diphosphate <=> 3-Methyl-1-hydroxybutyl-ThPP + CO2 (R07601, EC 1.2.4.4). Catalysed by 2-oxoisovalerate dehydrogenase E1 component subunit alpha: pdhA (DC008_17810), pdhA (DC008_17875); 2-oxoisovalerate dehydrogenase E1 component subunit beta: DC008_17815, DC008_17880. Then: 3-Methyl-1-hydroxybutyl-ThPP + Enzyme N6-(lipoyl)lysine <=> [Dihydrolipoyllysine-residue (2-methylpropanoyl)transferase] S-(3-methylbutanoyl)dihydrolipoyllysine + Thiamin diphosphate (R07602, EC 1.2.4.4). Catalysed by 2-oxoisovalerate dehydrogenase E1 component subunit alpha: pdhA; 2-oxoisovalerate dehydrogenase E1 component subunit beta: DC008_17815, DC008_17880.
3) [Dihydrolipoyllysine-residue (2-methylpropanoyl)transferase] S-(3-methylbutanoyl)dihydrolipoyllysine => 3-Methylbutanoyl-CoA + Enzyme N6-(dihydrolipoyl)lysine. 3-Methylbutanoyl-CoA + Enzyme N6-(dihydrolipoyl)lysine <=> CoA + [Dihydrolipoyllysine-residue (2-methylpropanoyl)transferase] S-(3-methylbutanoyl)dihydrolipoyllysine (R04097, EC 2.3.1.168). Catalysed by 2-oxoisovalerate dehydrogenase E2 component (dihydrolipoyl transacylase): DC008_17820, DC008_17885.
4) Enzyme N6-(dihydrolipoyl)lysine => Enzyme N6-(lipoyl)lysine. Enzyme N6-(dihydrolipoyl)lysine + NAD+ <=> Enzyme N6-(lipoyl)lysine + NADH + H+ (R07618, EC 1.8.1.4). Catalysed by dihydrolipoyl dehydrogenase: lpdA (DC008_03425), lpdA (DC008_09290).
5) From the product of step 3: 3-Methylbutanoyl-CoA => 3-Methylcrotonyl-CoA. 3-Methylbutanoyl-CoA + FAD <=> 3-Methylcrotonyl-CoA + FADH2 (R04095, EC 1.3.8.7). Catalysed by acyl-CoA dehydrogenase: DC008_06540, DC008_33805.
6) 3-Methylcrotonyl-CoA => 3-Methylglutaconyl-CoA. ATP + 3-Methylcrotonyl-CoA + HCO3- <=> ADP + Orthophosphate + 3-Methylglutaconyl-CoA (R04138, EC 6.4.1.4). Catalysed by 3-methylcrotonyl-CoA carboxylase alpha subunit: DC008_12245; 3-methylcrotonyl-CoA carboxylase beta subunit: DC008_12240.
7) 3-Methylglutaconyl-CoA <=> (S)-3-Hydroxy-3-methylglutaryl-CoA. Reaction R02085.
8) (S)-3-Hydroxy-3-methylglutaryl-CoA => Acetoacetate. (S)-3-Hydroxy-3-methylglutaryl-CoA <=> Acetyl-CoA + Acetoacetate (R01360, EC 4.1.3.4). Catalysed by hydroxymethylglutaryl-CoA lyase: DC008_12250.

## Further reactions
  3-Methyl-2-oxobutanoic acid + Thiamin diphosphate => 2-Methyl-1-hydroxypropyl-ThPP. 3-Methyl-2-oxobutanoic acid + Thiamin diphosphate <=> 2-Methyl-1-hydroxypropyl-ThPP + CO2 (R07599, EC 1.2.4.4). Catalysed by 2-oxoisovalerate dehydrogenase E1 component subunit alpha: pdhA; 2-oxoisovalerate dehydrogenase E1 component subunit beta: DC008_17815, DC008_17880.
  2-Methyl-1-hydroxypropyl-ThPP + Enzyme N6-(lipoyl)lysine <=> [Dihydrolipoyllysine-residue (2-methylpropanoyl)transferase] S-(2-methylpropanoyl)dihydrolipoyllysine + Thiamin diphosphate (R07600, EC 1.2.4.4). Catalysed by 2-oxoisovalerate dehydrogenase E1 component subunit alpha: pdhA; 2-oxoisovalerate dehydrogenase E1 component subunit beta: DC008_17815, DC008_17880.
  (S)-3-Methyl-2-oxopentanoic acid + Thiamin diphosphate => 2-Methyl-1-hydroxybutyl-ThPP. (S)-3-Methyl-2-oxopentanoic acid + Thiamin diphosphate <=> 2-Methyl-1-hydroxybutyl-ThPP + CO2 (R07603, EC 1.2.4.4). Catalysed by 2-oxoisovalerate dehydrogenase E1 component subunit alpha: pdhA; 2-oxoisovalerate dehydrogenase E1 component subunit beta: DC008_17815, DC008_17880.
  Enzyme N6-(lipoyl)lysine + 2-Methyl-1-hydroxybutyl-ThPP => [Dihydrolipoyllysine-residue (2-methylpropanoyl)transferase] S-(2-methylbutanoyl)dihydrolipoyllysine + Thiamin diphosphate. 2-Methyl-1-hydroxybutyl-ThPP + Enzyme N6-(lipoyl)lysine <=> [Dihydrolipoyllysine-residue (2-methylpropanoyl)transferase] S-(2-methylbutanoyl)dihydrolipoyllysine + Thiamin diphosphate (R07604, EC 1.2.4.4). Catalysed by 2-oxoisovalerate dehydrogenase E1 component subunit alpha: pdhA; 2-oxoisovalerate dehydrogenase E1 component subunit beta: DC008_17815, DC008_17880.
  [Dihydrolipoyllysine-residue (2-methylpropanoyl)transferase] S-(2-methylbutanoyl)dihydrolipoyllysine => (S)-2-Methylbutanoyl-CoA + Enzyme N6-(dihydrolipoyl)lysine. (S)-2-Methylbutanoyl-CoA + Enzyme N6-(dihydrolipoyl)lysine <=> CoA + [Dihydrolipoyllysine-residue (2-methylpropanoyl)transferase] S-(2-methylbutanoyl)dihydrolipoyllysine (R03174, EC 2.3.1.168). Catalysed by 2-oxoisovalerate dehydrogenase E2 component (dihydrolipoyl transacylase): DC008_17820, DC008_17885.
  (S)-2-Methylbutanoyl-CoA => 2-Methylbut-2-enoyl-CoA. (S)-2-Methylbutanoyl-CoA + Acceptor <=> 2-Methylbut-2-enoyl-CoA + Reduced acceptor (R03172, EC 1.3.8.5, 1.3.8.7). Catalysed by acyl-CoA dehydrogenase: DC008_06540, DC008_33805; short-chain 2-methylacyl-CoA dehydrogenase: DC008_12255.
  2-Methylbut-2-enoyl-CoA => (2S,3S)-3-Hydroxy-2-methylbutanoyl-CoA. (2S,3S)-3-Hydroxy-2-methylbutanoyl-CoA <=> 2-Methylbut-2-enoyl-CoA + H2O (R04204, EC 4.2.1.17). Catalysed by enoyl-CoA hydratase: DC008_24485; 3-hydroxyacyl-CoA dehydrogenase / enoyl-CoA hydratase / 3-hydroxybutyryl-CoA epimerase: DC008_29515.
  (2S,3S)-3-Hydroxy-2-methylbutanoyl-CoA <=> 2-Methylacetoacetyl-CoA. (2S,3S)-3-Hydroxy-2-methylbutanoyl-CoA + NAD+ <=> 2-Methylacetoacetyl-CoA + NADH + H+ (R04203, EC 1.1.1.35). Catalysed by 3-hydroxyacyl-CoA dehydrogenase / enoyl-CoA hydratase / 3-hydroxybutyryl-CoA epimerase: DC008_29515.
  2-Methylacetoacetyl-CoA => Propanoyl-CoA + Acetyl-CoA. Propanoyl-CoA + Acetyl-CoA <=> CoA + 2-Methylacetoacetyl-CoA (R00927, EC 2.3.1.16). Catalysed by acetyl-CoA acyltransferase: DC008_08460, DC008_09960, DC008_04700, DC008_26995.
  Acetyl-CoA <=> Acetoacetyl-CoA. 2 Acetyl-CoA <=> CoA + Acetoacetyl-CoA (R00238, EC 2.3.1.16, 2.3.1.9). Catalysed by acetyl-CoA C-acetyltransferase: DC008_02715, DC008_08460, DC008_09960, DC008_13925, DC008_20105, DC008_24135, DC008_29510; acetyl-CoA acyltransferase: DC008_08460, DC008_09960, DC008_04700, DC008_26995.
  [Dihydrolipoyllysine-residue (2-methylpropanoyl)transferase] S-(2-methylpropanoyl)dihydrolipoyllysine => 2-Methylpropanoyl-CoA + Enzyme N6-(dihydrolipoyl)lysine. 2-Methylpropanoyl-CoA + Enzyme N6-(dihydrolipoyl)lysine <=> CoA + [Dihydrolipoyllysine-residue (2-methylpropanoyl)transferase] S-(2-methylpropanoyl)dihydrolipoyllysine (R02662, EC 2.3.1.168). Catalysed by 2-oxoisovalerate dehydrogenase E2 component (dihydrolipoyl transacylase): DC008_17820, DC008_17885.
  2-Methylpropanoyl-CoA => 2-Methylprop-2-enoyl-CoA. 2-Methylpropanoyl-CoA + Acceptor <=> 2-Methylprop-2-enoyl-CoA + Reduced acceptor (R02661, EC 1.3.8.5, 1.3.8.7). Catalysed by acyl-CoA dehydrogenase: DC008_06540, DC008_33805; short-chain 2-methylacyl-CoA dehydrogenase: DC008_12255.
  2-Methylprop-2-enoyl-CoA => (S)-3-Hydroxyisobutyryl-CoA. 2-Methylprop-2-enoyl-CoA + H2O <=> (S)-3-Hydroxyisobutyryl-CoA (R04224, EC 4.2.1.17). Catalysed by enoyl-CoA hydratase: DC008_24485; 3-hydroxyacyl-CoA dehydrogenase / enoyl-CoA hydratase / 3-hydroxybutyryl-CoA epimerase: DC008_29515.
  (S)-3-Hydroxyisobutyrate <=> (S)-Methylmalonate semialdehyde. (S)-3-Hydroxyisobutyrate + NAD+ <=> (S)-Methylmalonate semialdehyde + NADH + H+ (R05066, EC 1.1.1.31). Catalysed by 3-hydroxyisobutyrate dehydrogenase: DC008_02185, DC008_26980.
  (S)-Methylmalonate semialdehyde => Methylmalonate. (S)-Methylmalonate semialdehyde + NAD+ + H2O <=> Methylmalonate + NADH + H+ (R03869, EC 1.2.1.3). Catalysed by aldehyde dehydrogenase (NAD+): DC008_06630, DC008_09910, DC008_19310, DC008_21915.
  Methylmalonate => (R)-Methylmalonyl-CoA. Methylmalonate + CoA + ATP <=> (R)-Methylmalonyl-CoA + AMP + Diphosphate (R03383, EC 6.2.1.-). Catalysed by malonyl-CoA/methylmalonyl-CoA synthetase: DC008_10445.
  3-Methylcrotonyl-CoA <=> 3-Hydroxyisovaleryl-CoA. 3-Hydroxyisovaleryl-CoA <=> 3-Methylcrotonyl-CoA + H2O (R04137, EC 4.2.1.17). Catalysed by enoyl-CoA hydratase: DC008_24485; 3-hydroxyacyl-CoA dehydrogenase / enoyl-CoA hydratase / 3-hydroxybutyryl-CoA epimerase: DC008_29515.
  Acetoacetate <=> Acetoacetyl-CoA. Succinyl-CoA + Acetoacetate <=> Succinate + Acetoacetyl-CoA (R00410, EC 2.8.3.5). Catalysed by 3-oxoacid CoA-transferase subunit A: DC008_29395; 3-oxoacid CoA-transferase subunit B: DC008_29390.
  Acetoacetate => Acetoacetyl-CoA. ATP + Acetoacetate + CoA <=> AMP + Diphosphate + Acetoacetyl-CoA (R01357, EC 6.2.1.16). Catalysed by acetoacetyl-CoA synthetase: DC008_05005.
  L-Valine <=> 3-Methyl-2-oxobutanoic acid. L-Valine + 2-Oxoglutarate <=> 3-Methyl-2-oxobutanoic acid + L-Glutamate (R01214, EC 2.6.1.42). Catalysed by branched-chain amino acid aminotransferase: DC008_05730, DC008_24780.
  L-Valine <=> 3-Methyl-2-oxobutanoic acid. L-Valine + H2O + NAD+ <=> 3-Methyl-2-oxobutanoic acid + Ammonia + NADH + H+ (R01434, EC 1.4.1.23). Catalysed by valine dehydrogenase (NAD+): DC008_16435.
  2-Methyl-3-oxopropanoate => Propanoyl-CoA. 2-Methyl-3-oxopropanoate + CoA + NAD+ <=> Propanoyl-CoA + CO2 + NADH + H+ (R00922, EC 1.2.1.27). Catalysed by malonate-semialdehyde dehydrogenase (acetylating) / methylmalonate-semialdehyde dehydrogenase: mmsA (DC008_12015), mmsA (DC008_30010).
  L-Isoleucine <=> (S)-3-Methyl-2-oxopentanoic acid. L-Isoleucine + 2-Oxoglutarate <=> (S)-3-Methyl-2-oxopentanoic acid + L-Glutamate (R02199, EC 2.6.1.42). Catalysed by branched-chain amino acid aminotransferase: DC008_05730, DC008_24780.
  L-3-Aminoisobutanoate <=> (S)-Methylmalonate semialdehyde. L-3-Aminoisobutanoate + 2-Oxoglutarate <=> (S)-Methylmalonate semialdehyde + L-Glutamate (R04188, EC 2.6.1.22). Catalysed by 4-aminobutyrate aminotransferase / (S)-3-amino-2-methylpropionate transaminase / 5-aminovalerate transaminase: gabT (DC008_25485).

## Modules complete in this genome
  Propanoyl-CoA metabolism, propanoyl-CoA => succinyl-CoA (M00741)
